L-arginine biosynthesis in Fructobacillus durionis

Class: Amino-acid biosynthesis. Proteins placed by automatic annotation (unreviewed entries).

Sub-pathway: carbamoyl phosphate from bicarbonate
Step 1 of 1: carbamoyl-phosphate synthase (glutamine-hydrolyzing) (EC 6.3.5.5). Genes: carA (SAMN05660453_0142, A0A1I1DUQ4), carA (SAMN05660453_0355, A0A1I1EDB9)
  hydrogencarbonate + L-glutamine + 2 ATP + H2O = carbamoyl phosphate + L-glutamate + 2 ADP + phosphate + 2 H(+) [RHEA:18633]
  L-glutamine + H2O = L-glutamate + NH4(+) [RHEA:15889]
Step 1 of 1: carbamoyl-phosphate synthase (glutamine-hydrolyzing) (EC 6.3.5.5); carbamoyl-phosphate synthase (ammonia) (EC 6.3.4.16). Genes: carB (SAMN05660453_0143, A0A1I1DVZ8)
  hydrogencarbonate + L-glutamine + 2 ATP + H2O = carbamoyl phosphate + L-glutamate + 2 ADP + phosphate + 2 H(+) [RHEA:18633]
  hydrogencarbonate + NH4(+) + 2 ATP = carbamoyl phosphate + 2 ADP + phosphate + 2 H(+) [RHEA:18029]

Sub-pathway: L-arginine from L-ornithine and carbamoyl phosphate
Step 2 of 3: argininosuccinate synthase (EC 6.3.4.5). Genes: argG (SAMN05660453_1143, A0A1I1GXF0)
  L-citrulline + L-aspartate + ATP = 2-(N(omega)-L-arginino)succinate + AMP + diphosphate + H(+) [RHEA:10932]
Step 3 of 3: argininosuccinate lyase (EC 4.3.2.1). Genes: argH (SAMN05660453_1144, A0A1I1GXH7)
  2-(N(omega)-L-arginino)succinate = fumarate + L-arginine [RHEA:24020]
